Organism: Photobacterium lipolyticum. Proteins placed by automatic annotation (unreviewed entries).

Sub-pathway: L-valine from pyruvate
Step 1 of 4: acetolactate synthase (EC 2.2.1.6). Genes: C9I89_21875 (A0A2T3MQS1), C9I89_21870 (A0A2T3MR13), C9I89_20025 (A0A2T3MSU6)
  2 pyruvate + H(+) = (2S)-2-acetolactate + CO2 [RHEA:25249]
Step 2 of 4: ketol-acid reductoisomerase (NADP(+)) (EC 1.1.1.86); ketol-acid reductoisomerase [NAD(P)(+)] (EC 1.1.1.383). Genes: ilvC (C9I89_12035, A0A2T3MYG6)
  (2R)-2,3-dihydroxy-3-methylbutanoate + NADP(+) = (2S)-2-acetolactate + NADPH + H(+) [RHEA:22068]
  (2R,3R)-2,3-dihydroxy-3-methylpentanoate + NADP(+) = (S)-2-ethyl-2-hydroxy-3-oxobutanoate + NADPH + H(+) [RHEA:13493]
Step 3 of 4: dihydroxy-acid dehydratase (EC 4.2.1.9). Genes: ilvD (C9I89_20010, A0A2T3MT69)
  (2R,3R)-2,3-dihydroxy-3-methylpentanoate = (S)-3-methyl-2-oxopentanoate + H2O [RHEA:27694]
  (2R)-2,3-dihydroxy-3-methylbutanoate = 3-methyl-2-oxobutanoate + H2O [RHEA:24809]
Step 4 of 4: branched-chain-amino-acid transaminase (EC 2.6.1.42). Genes: ilvE (C9I89_20015, A0A2T3MT36)
  L-leucine + 2-oxoglutarate = 4-methyl-2-oxopentanoate + L-glutamate [RHEA:18321]
  L-isoleucine + 2-oxoglutarate = (S)-3-methyl-2-oxopentanoate + L-glutamate [RHEA:24801]
  L-valine + 2-oxoglutarate = 3-methyl-2-oxobutanoate + L-glutamate [RHEA:24813]

Pathway: L-valine biosynthesis (amino-acid biosynthesis) in Photobacterium lipolyticum.
